Fluorobenzoate degradation - Silvanigrella aquatica
KEGG pathway saqi00364
Organism: Silvanigrella aquatica (Prokaryotes > Bacteria > Bdellovibrionota > Silvanigrella)
Projected from a reference pathway through KEGG orthologs, so not all of it need apply to this organism.
Class: Metabolism > Xenobiotics biodegradation and metabolism

## Reactions
  5-Fluoromuconolactone => 2-Maleylacetate. 5-Fluoromuconolactone + H2O <=> 2-Maleylacetate + Hydrofluoric acid (R08120, EC 3.1.1.45). Catalysed by carboxymethylenebutenolidase: AXG55_08185.
  4-Fluoromuconolactone => 2-Maleylacetate. 4-Fluoromuconolactone + H2O <=> 2-Maleylacetate + Hydrofluoric acid (R08121, EC 3.1.1.45). Catalysed by carboxymethylenebutenolidase: AXG55_08185.
